Organism: Psychrobacter cryohalolentis K5. Proteins placed by automatic annotation (unreviewed entries).

Sub-pathway: prephenate from chorismate
Step 1 of 1: chorismate mutase (EC 5.4.99.5); prephenate dehydratase (EC 4.2.1.51). Genes: Pcryo_1204 (Q1QBG8)
  chorismate = prephenate [RHEA:13897]
  prephenate + H(+) = 3-phenylpyruvate + CO2 + H2O [RHEA:21648]

Pathway: prephenate biosynthesis (metabolic intermediate biosynthesis) in Psychrobacter cryohalolentis K5.
